Ribosome biogenesis in eukaryotes - Ferrimonas lipolytica
KEGG pathway fes03008
Organism: Ferrimonas lipolytica (Prokaryotes > Bacteria > other Gammaproteobacteria > Ferrimonas)
The steps and any description are KEGG's general ones. This genome's genes are matched to them by orthology.
Class: Genetic Information Processing > Translation

Ribosomes are the cellular factories responsible for making proteins. In eukaryotes, ribosome biogenesis involves the production and correct assembly of four rRNAs and about 80 ribosomal proteins. It requires hundreds of factors not present in the mature particle. In the absence of these proteins, ribosome biogenesis is stalled and cell growth is terminated even under optimal growth conditions. The primary pre-rRNA transcript is assembled into the 90S pre-ribosome, which contains both 40S and 60S assembly factors. Within this complex, the pre-rRNA is cleaved. pre-60S ribosomes are subjected to several sequential processing steps in the nucleoplasm involving numerous assembly intermediates before it is exported to the cytoplasm and matured into the 60S ribosomal subunit. The pre-40S ribosome is matured to the small ribosomal subunit in the cytoplasm by cleavage.

Genes:
- rnc (HER31_11735): ribonuclease III [K03685; EC 3.1.26.3]
- orn (HER31_18090): oligoribonuclease [K13288; EC 3.1.-.-]
